Complex: Predicted complex BTN1A1-DKK4
Organism: Homo sapiens
Complex Portal accession: CPX-15601

Components:
- BTN1A1 (Butyrophilin subfamily 1 member A1, UniProt Q13410)
- DKK4 (Dickkopf-related protein 4, UniProt Q9UBT3)

hu.MAP: huMAP3_06742.1
Evidence: machine learning method evidence used in automatic assertion (ECO:0008004)